Nicotinate and nicotinamide metabolism - Kosakonia calanthes
KEGG pathway kca00760
Organism: Kosakonia calanthes (Prokaryotes > Bacteria > Enterobacteria > Kosakonia)
The steps and any description are KEGG's general ones. This genome's genes are matched to them by orthology.
Only part of this genome's gene assignments is listed here.
Class: Metabolism > Metabolism of cofactors and vitamins

NAD biosynthesis, aspartate => quinolinate => NAD (module M00115, complete in this genome):
1. L-Aspartate => Iminoaspartate. L-Aspartate + Oxygen <=> Iminoaspartate + Hydrogen peroxide (R00481, EC 1.4.3.16). Catalysed by L-aspartate oxidase: nadB (AAEY27_06045).
2. Iminoaspartate => Quinolinate. Quinolinate + 2 H2O + Orthophosphate <=> Iminoaspartate + Glycerone phosphate (R04292, EC 2.5.1.72). Catalysed by quinolinate synthase: nadA (AAEY27_15160).
3. Quinolinate => Nicotinate D-ribonucleotide. Nicotinate D-ribonucleotide + Diphosphate + CO2 <=> Quinolinate + 5-Phospho-alpha-D-ribose 1-diphosphate (R03348, EC 2.4.2.19). Catalysed by nicotinate-nucleotide pyrophosphorylase (carboxylating): nadC (AAEY27_18175).
4. Nicotinate D-ribonucleotide <=> Deamino-NAD+. ATP + Nicotinate D-ribonucleotide <=> Diphosphate + Deamino-NAD+ (R03005, EC 2.7.7.1, 2.7.7.18). Catalysed by nicotinate-nucleotide adenylyltransferase: nadD (AAEY27_15555); HTH-type transcriptional regulator, transcriptional repressor of NAD biosynthesis genes: nadR (AAEY27_18655).
5. Deamino-NAD+ => NAD+. ATP + Deamino-NAD+ + Ammonia <=> AMP + Diphosphate + NAD+ (R00189, EC 6.3.1.5). Catalysed by NAD+ synthase: nadE (AAEY27_12800).

Further reactions:
Succinate semialdehyde => Succinate. Succinate semialdehyde + NAD+ + H2O <=> Succinate + NADH + H+ (R00713, EC 1.2.1.16, 1.2.1.24). Catalysed by succinate-semialdehyde dehydrogenase: sad (AAEY27_11835).
Succinate semialdehyde => Succinate. Succinate semialdehyde + NADP+ + H2O <=> Succinate + NADPH + H+ (R00714, EC 1.2.1.16). Catalysed by succinate-semialdehyde dehydrogenase: sad.
Nicotinate D-ribonucleotide <=> Nicotinate. Nicotinate D-ribonucleotide + Diphosphate + ADP + Orthophosphate <=> Nicotinate + 5-Phospho-alpha-D-ribose 1-diphosphate + ATP + H2O + H+ (R01724, EC 6.3.4.21). Catalysed by nicotinate phosphoribosyltransferase: pncB (AAEY27_14205).
Nicotinate D-ribonucleotide => Nicotinate D-ribonucleoside. Nicotinate D-ribonucleotide + H2O <=> Nicotinate D-ribonucleoside + Orthophosphate (R03346, EC 3.1.3.5). Catalysed by 5'/3'-nucleotidase: surE (AAEY27_04805), surE (AAEY27_07835).
Nicotinate D-ribonucleoside <=> Nicotinate. Nicotinate D-ribonucleoside + Orthophosphate <=> Nicotinate + alpha-D-Ribose 1-phosphate + H+ (R02295, EC 2.4.2.1). Catalysed by purine-nucleoside phosphorylase: deoD (AAEY27_18680).
Deamino-NAD+ => Nicotinate D-ribonucleotide. Deamino-NAD+ + H2O <=> AMP + Nicotinate D-ribonucleotide (R03004, EC 3.6.1.22, 3.6.1.9). Catalysed by NAD+ diphosphatase: nudC (AAEY27_20895); nucleoside triphosphate diphosphatase: mazG (AAEY27_17550).
Nicotinamide => Nicotinate. Nicotinamide + H2O <=> Nicotinate + Ammonia (R01268, EC 3.5.1.19). Catalysed by nicotinamidase/pyrazinamidase: pncA (AAEY27_12895).
NAD+ => Nicotinamide D-ribonucleotide. NAD+ + H2O <=> AMP + Nicotinamide D-ribonucleotide (R00103, EC 3.6.1.22, 3.6.1.9). Catalysed by NAD+ diphosphatase: nudC; nucleoside triphosphate diphosphatase: mazG.
Nicotinamide D-ribonucleotide <=> NAD+. ATP + Nicotinamide D-ribonucleotide <=> Diphosphate + NAD+ (R00137, EC 2.7.7.1, 2.7.7.18). Catalysed by nicotinate-nucleotide adenylyltransferase: nadD; HTH-type transcriptional regulator, transcriptional repressor of NAD biosynthesis genes: nadR.
NAD+ => NADP+. ATP + NAD+ <=> ADP + NADP+ (R00104, EC 2.7.1.23). Catalysed by NAD+ kinase: nadK (AAEY27_05865).
NAD+ <=> NADP+. NADPH + NAD+ <=> NADP+ + NADH (R00112, EC 1.6.1.1). Catalysed by NAD(P) transhydrogenase: sthA (AAEY27_21540).
NAD+ => Nicotinamide. NAD+ + Histone N6-acetyl-L-lysine + H2O <=> Nicotinamide + Histone-L-lysine + O-Acetyl-ADP-ribose + H+ (R10633, EC 2.3.1.286). Catalysed by NAD-dependent protein deacetylase/lipoamidase: cobB (AAEY27_13250).
NAD+ => Nicotinamide. NAD+ + Protein N6-acetyl-L-lysine + H2O <=> Nicotinamide + Protein lysine + O-Acetyl-ADP-ribose + H+ (R10634, EC 2.3.1.286). Catalysed by NAD-dependent protein deacetylase/lipoamidase: cobB.
NAD+ <=> NADP+. NADPH + NAD+ + H+ <=> NADP+ + NADH + H+ (R13176, EC 7.1.1.1). Catalysed by proton-translocating NAD(P)+ transhydrogenase subunit beta: pntB (AAEY27_12185).
Nicotinamide D-ribonucleotide => Nicotinate D-ribonucleotide. Nicotinamide D-ribonucleotide + H2O <=> Nicotinate D-ribonucleotide + Ammonia (R02322, EC 3.5.1.42). Catalysed by nicotinamide-nucleotide amidase: pncC (AAEY27_05170).
Nicotinamide D-ribonucleotide => Nicotinamide-beta-riboside. Nicotinamide D-ribonucleotide + H2O <=> Nicotinamide-beta-riboside + Orthophosphate (R02323, EC 3.1.3.5). Catalysed by 5'/3'-nucleotidase: surE.
Nicotinamide-beta-riboside <=> Nicotinamide. Nicotinamide-beta-riboside + Orthophosphate <=> Nicotinamide + alpha-D-Ribose 1-phosphate (R02294, EC 2.4.2.1). Catalysed by purine-nucleoside phosphorylase: deoD.
Nicotinamide-beta-riboside => Nicotinamide D-ribonucleotide. ATP + Nicotinamide-beta-riboside <=> ADP + Nicotinamide D-ribonucleotide (R02324, EC 2.7.1.22). Catalysed by HTH-type transcriptional regulator, transcriptional repressor of NAD biosynthesis genes: nadR.

Modules complete in this genome:
NAD biosynthesis, aspartate => quinolinate => NAD (M00115)
